Sphingolipid metabolism - Planococcus kocurii
KEGG pathway pku00600
Organism: Planococcus kocurii (Prokaryotes > Bacteria > Bacilli > Planococcus)
Genes are placed on KEGG's reference pathway by orthology. The organism may not use every step.
Class: Metabolism > Lipid metabolism

[Reactions]
  Digalactosylceramide => Galactosylceramide. Digalactosylceramide + H2O <=> Galactosylceramide + D-Galactose (R04019, EC 3.2.1.22). Catalysed by alpha-galactosidase: AUO94_13745.
  Gangliotriaosylceramide-II3 sulfate => Lactosylceramide sulfate. Gangliotriaosylceramide-II3 sulfate + H2O <=> Lactosylceramide sulfate + N-Acetyl-D-galactosamine (R12963, EC 3.2.1.52). Catalysed by hexosaminidase: AUO94_07330.
  Globoside => alpha-D-Galactosyl-(1->4)-beta-D-galactosyl-(1->4)-beta-D-glucosyl-(1<->1)-ceramide. alpha-D-Galactosyl-(1->4)-beta-D-galactosyl-(1->4)-beta-D-glucosyl-(1<->1)-ceramide + N-Acetyl-D-galactosamine <=> Globoside + H2O (R04184, EC 3.2.1.52). Catalysed by hexosaminidase: AUO94_07330.
  alpha-D-Galactosyl-(1->4)-beta-D-galactosyl-(1->4)-beta-D-glucosyl-(1<->1)-ceramide => Lactosylceramide. alpha-D-Galactosyl-(1->4)-beta-D-galactosyl-(1->4)-beta-D-glucosyl-(1<->1)-ceramide + H2O <=> D-Galactose + Lactosylceramide (R03618, EC 3.2.1.22). Catalysed by alpha-galactosidase: AUO94_13745.
  N-Acetyl-D-galactosaminyl-(N-acetylneuraminyl)-D-galactosyl-D-glucosylceramide => GM3. N-Acetyl-D-galactosaminyl-(N-acetylneuraminyl)-D-galactosyl-D-glucosylceramide + H2O <=> GM3 + N-Acetyl-D-galactosamine (R04586, EC 3.2.1.52). Catalysed by hexosaminidase: AUO94_07330.
  GA2 => Lactosylceramide. GA2 + H2O <=> Lactosylceramide + N-Acetyl-D-galactosamine (R03492, EC 3.2.1.52). Catalysed by hexosaminidase: AUO94_07330.
